DNA replication - Emticicia sp. 21SJ11W-3
KEGG pathway emz03030
Organism: Emticicia sp. 21SJ11W-3 (Prokaryotes > Bacteria > Bacteroidota > Emticicia)
Derived from the reference map by orthology, which does not show that the pathway is active here.
Class: Genetic Information Processing > Replication and repair

[Genes]
- MB380_00930: 3'-5' exonuclease [K02342; EC 2.7.7.7]
- dnaE (MB380_07545): DNA polymerase III subunit alpha [K02337; EC 2.7.7.7]
- dnaE (MB380_10740): DNA polymerase III subunit alpha [K02337; EC 2.7.7.7]
- MB380_15365: DNA polymerase III subunit gamma/tau [K02343; EC 2.7.7.7]
- MB380_21145: DNA polymerase III subunit delta [K02341; EC 2.7.7.7]
- holA (MB380_11200): DNA polymerase III subunit delta [K02340; EC 2.7.7.7]
- dnaN (MB380_00700): DNA polymerase III subunit beta [K02338; EC 2.7.7.7]
- dnaB (MB380_11230): replicative DNA helicase [K02314; EC 5.6.2.3]
- dnaG (MB380_05660): DNA primase [K02316; EC 2.7.7.101]
- MB380_17835: single-stranded DNA-binding protein [K03111]
- MB380_03445: ribonuclease H family protein [K03469; EC 3.1.26.4]
- MB380_01630: ribonuclease HII [K03470; EC 3.1.26.4]
- polA (MB380_11015): DNA polymerase I [K02335; EC 2.7.7.7]
- ligA (MB380_16640): NAD-dependent DNA ligase LigA [K01972; EC 6.5.1.2]
